One subsystem of Chlorella Ohadii GEM (fayazsoleymani/c_ohadii_GEM), a genome-scale metabolic model of Chlorella ohadii: 4 reactions and 5 genes.
The model file names no subsystems; reactions are grouped by the subsystem or pathway that their identifiers have in BiGG, VMH, KEGG or MetaCyc, so a group may be only a fragment of its pathway.

reaction | equation | compartment | EC | gene rule | PMID
quinolinate phosphoribosyltransferase (decarboxylating);nicotinate-nucleotide pyrophosphorylase;quinolinate phosphoribosyl transferase (decarboxylating) | 5-phospho-alpha-D-ribose 1-diphosphate [cytoplasm] + quinolinate [cytoplasm] + 2 H+ [cytoplasm] + 0.000328497 prot_KAI7844455.1 [0] -> CO2 [cytoplasm] + beta-nicotinate D-ribonucleotide [cytoplasm] + diphosphate [cytoplasm] | several | 2.4.2.19 | KAI7843930.1 | -
glutamine-dependent NAD(+) synthetase;NAD+ synthetase, glutamine dependent;NAD synthetase (glutamine dependent);glutamine-dependent NAD synthase | nicotinate adenine dinucleotide + H2O + ATP + L-glutamine -> AMP + NAD+ + diphosphate + H+ + L-glutamate | cytoplasm | 6.3.5.1 | KAI7835944.1 | -
nicotinamide mononucleotide adenylyltransferase;nicotinate mononucleotide adenylyltransferase;nicotinate nucleotide adenylyltransferase;nicotinate-mononucleotide adenylyltransferase | ATP [mitochondrion] + H+ [mitochondrion] + beta-nicotinate D-ribonucleotide [mitochondrion] -> pmet_NICONUCADENYLYLTRAN-RXN [0] | several | 2.7.7.18 | KAI7842113.1 or KAI7842112.1 | -
quinolinate synthase | glycerone phosphate + 2-iminosuccinate -> phosphate + 2 H2O + quinolinate | chloroplast | 2.5.1.72 | KAI7845878.1 | -

Genes: KAI7843930.1, KAI7835944.1, KAI7842113.1, KAI7842112.1, KAI7845878.1

Subsystem: NAD de novo biosynthesis I (from aspartate)